One subsystem of AGORA2 Lactobacillus kunkeei MP2, a genome-scale metabolic model of Lactobacillus kunkeei MP2, version 2.01: 3 reactions and 1 gene.
Reactions are grouped by the subsystem they have in other AGORA2 strains.

1. Myo-Inositol 1-Phosphatase, EC 3.1.3.25
   H2O + 1D-myo-inositol 1-phosphate(2-) → myo-inositol + phosphate  (cytoplasm)
   Genes: Lactobacillus_kunkeei_MP2__.RAST.CDS.1087
   Rhea 27673; KEGG R01185; MetaNetX MNXR101570

2. Myo-Inositol 3-Phosphatase, EC 3.1.3.25
   H2O + 1D-myo-inositol 3-phosphate(2-) → myo-inositol + phosphate  (cytoplasm)
   Genes: Lactobacillus_kunkeei_MP2__.RAST.CDS.1087
   Rhea 30742; KEGG R01187; MetaNetX MNXR101574

3. Myo-Inositol 4-Phosphatase, EC 3.1.3.25
   H2O + 1D-myo-inositol 4-phosphate(2-) → myo-inositol + phosphate  (cytoplasm)
   Genes: Lactobacillus_kunkeei_MP2__.RAST.CDS.1087
   Rhea 30738; KEGG R01186; MetaNetX MNXR101579

Subsystem: Inositol phosphate metabolism